A KEGG organism pathway
Organism: Dichelobacter nodosus (Prokaryotes > Bacteria > other Gammaproteobacteria > Dichelobacter)
Derived from the reference map by orthology, which does not show that the pathway is active here.

Reactions:
  di-trans,poly-cis-Undecaprenyl diphosphate => di-trans,poly-cis-Undecaprenyl phosphate. di-trans,poly-cis-Undecaprenyl diphosphate + H2O <=> di-trans,poly-cis-Undecaprenyl phosphate + Orthophosphate (R05627, EC 3.6.1.27). Catalysed by undecaprenyl-diphosphatase: DNO_0291.

Name of this pathway: Teichoic acid biosynthesis - Dichelobacter nodosus
KEGG pathway dno00552
Class: Metabolism > Glycan biosynthesis and metabolism

Teichoic acids (TAs) are a class of cell surface glycopolymers found in the cell wall of Gram-positive bacteria. They are anionic polymers consisting of glycerol phosphate (GroP) or ribitol phosphate (RboP) repeat units linked by phosphodiester bonds. There are two types of teichoic acids: wall teichoic acid (WTA), which is attached to peptidoglycan by a disaccharide linkage unit, and lipoteichoic acid (LTA), which is attached to the plasma membrane by the Glc-DAG anchor. The repat units of both WTA and LTA may further be modified by glycosyl residues and/or D-alanine esters, generating structural variations.
